# RNA biosynthesis > RNA polymerase II-dependent transcription > transcription co-activation > TAF module shared with SAGA/TFIId complexes

Organism: Cenchrus purpureus
Source: MapMan bin assignment (PLAZA 5.0)

RNA biosynthesis > RNA polymerase II-dependent transcription > transcription co-activation > TAF module shared with SAGA/TFIId complexes > component TAF5 (4):
GWHGAORA057181, GWHGAORA029287, GWHGAORA004017, GWHGAORA038982

RNA biosynthesis > RNA polymerase II-dependent transcription > transcription co-activation > TAF module shared with SAGA/TFIId complexes > component TAF6 (4):
GWHGAORA064305, GWHGAORA016737, GWHGAORA056036, GWHGAORA056050

RNA biosynthesis > RNA polymerase II-dependent transcription > transcription co-activation > TAF module shared with SAGA/TFIId complexes > component TAF9 (3):
GWHGAORA027870, GWHGAORA056290, GWHGAORA064015

RNA biosynthesis > RNA polymerase II-dependent transcription > transcription co-activation > TAF module shared with SAGA/TFIId complexes > component TAF10 (2):
GWHGAORA008059, GWHGAORA047700

RNA biosynthesis > RNA polymerase II-dependent transcription > transcription co-activation > TAF module shared with SAGA/TFIId complexes > component TAF12 (4):
- GWHGAORA045512
- GWHGAORA045434
- GWHGAORA030857
- GWHGAORA030970

Identifier: 15.3.4.1
Parent bin: RNA biosynthesis > RNA polymerase II-dependent transcription > transcription co-activation
Child terms with annotated genes: RNA biosynthesis > RNA polymerase II-dependent transcription > transcription co-activation > TAF module shared with SAGA/TFIId complexes > component TAF5 (4); RNA biosynthesis > RNA polymerase II-dependent transcription > transcription co-activation > TAF module shared with SAGA/TFIId complexes > component TAF6 (4); RNA biosynthesis > RNA polymerase II-dependent transcription > transcription co-activation > TAF module shared with SAGA/TFIId complexes > component TAF9 (3); RNA biosynthesis > RNA polymerase II-dependent transcription > transcription co-activation > TAF module shared with SAGA/TFIId complexes > component TAF10 (2); RNA biosynthesis > RNA polymerase II-dependent transcription > transcription co-activation > TAF module shared with SAGA/TFIId complexes > component TAF12 (4)
